Organism: Arabidopsis thaliana
Source: MapMan bin assignment (Mercator4 X4, Ensembl Plants 39)

Genes assigned to this bin (3):
- AT3G57680 (Peptidase S41 family protein)
- AT4G17740 (Peptidase S41 family protein)
- AT5G46390 (Peptidase S41 family protein)

MapMan bin: Protein modification > peptide maturation > plastid > CtpA carboxy-terminal processing peptidase
Identifier: 18.14.3.3
Parent bin: Protein modification > peptide maturation > plastid
